Protein homeostasis > ubiquitin-proteasome system > ubiquitin-fold protein conjugation > ubiquitin conjugation (ubiquitylation) > ubiquitin-ligase E3 activities > RING-domain E3 ligase activities > E3 ubiquitin ligase (PIR)
Brassica napus, MapMan bin assignment (PLAZA 5.0)

Identifier: 19.2.2.1.4.3.7
Parent bin: Protein homeostasis > ubiquitin-proteasome system > ubiquitin-fold protein conjugation > ubiquitin conjugation (ubiquitylation) > ubiquitin-ligase E3 activities > RING-domain E3 ligase activities

Genes assigned to this bin (10):
C04p12870, C05p01860, A05p10470, A09p02320, C09p02430, A09p33680, C02p39750, A10p01920, C05p38450, C05p31970
